Peptidoglycan recycling in Roseinatronobacter thiooxidans

Class: Cell wall biogenesis. Proteins placed by automatic annotation (unreviewed entries).

Member: anhydro-N-acetylmuramic acid kinase (EC 2.7.1.170). Genes: anmK (LY56_00720, A0A2W7SA42)
  1,6-anhydro-N-acetyl-beta-muramate + ATP + H2O = N-acetyl-D-muramate 6-phosphate + ADP + H(+) [RHEA:24952]
